Polar auxin transport

Organism: Cannabis sativa
Source: Plant Reactome R-CSC-8858053; GO: auxin polar transport (GO:0009926)

Inferred computationally, by protein orthology, from the curated rice pathway; names of forms and residue numbers follow that pathway's proteins.

Parent pathway: Auxin transport; Root gravitropism

Steps (the source gives no order; links and order are inferred where one step's product is used by another):

Step 1. Auxin efflux transport (plasma membrane)
IAA(-) [cytosol] -> IAA(-) [periplasmic space]
Catalysed by: (PIN) Auxin efflux transporter [plasma membrane], auxin efflux transmembrane transporter activity
Where:
  IAA(-) = indole-3-acetate
  (PIN) Auxin efflux transporter = any of Homologues of OS11G0122800, LOC115699589, LOC115724649, evm.TU.06.536, Homologues of PIN8
  Homologues of OS11G0122800 = any of evm.TU.06.540, evm.TU.06.536
  Homologues of PIN8 = any of LOC115698524
Next: step 2

Step 2. Auxin influx transport (plasma membrane)
IAA(-) [periplasmic space] -> IAA(-) [cytosol]
Catalysed by: Homologues of YSL15 [plasma membrane], iron-nicotianamine transmembrane transporter activity
Where:
  Homologues of YSL15 = any of LOC115717094, evm.TU.06.1548, novel_gene_2132_5bd9a17a
Next: step 1

Members (8): LOC115698524, LOC115699589, LOC115717094, LOC115724649, evm.TU.06.1548, evm.TU.06.536, evm.TU.06.540, novel_gene_2132_5bd9a17a